O-Antigen nucleotide sugar biosynthesis - Campylobacter sp. RM16704
KEGG pathway camr00541
Organism: Campylobacter sp. RM16704 (Prokaryotes > Bacteria > Campylobacterota > Campylobacter)
Projected from a reference pathway through KEGG orthologs, so not all of it need apply to this organism.
Class: Metabolism > Glycan biosynthesis and metabolism

CMP-Pse5Ac7Ac biosynthesis, UDP-GlcNAc => CMP-Pse5Ac7Ac (module M01007, complete in this genome):
Step 1: UDP-N-acetyl-alpha-D-glucosamine => UDP-2-acetamido-2,6-dideoxy-beta-L-arabino-hexos-4-ulose. UDP-N-acetyl-alpha-D-glucosamine <=> UDP-2-acetamido-2,6-dideoxy-beta-L-arabino-hexos-4-ulose + H2O (R09697, EC 4.2.1.115). Catalysed by UDP-N-acetylglucosamine 4,6-dehydratase: pseB (CAQ16704_1310).
Step 2: UDP-2-acetamido-2,6-dideoxy-beta-L-arabino-hexos-4-ulose => UDP-4-amino-4,6-dideoxy-N-acetyl-beta-L-altrosamine. UDP-4-amino-4,6-dideoxy-N-acetyl-beta-L-altrosamine + 2-Oxoglutarate <=> UDP-2-acetamido-2,6-dideoxy-beta-L-arabino-hexos-4-ulose + L-Glutamate (R09825, EC 2.6.1.92). Catalysed by UDP-4-amino-4,6-dideoxy-L-N-acetyl-beta-L-altrosamine transaminase: pseC (CAQ16704_1311).
Step 3: UDP-4-amino-4,6-dideoxy-N-acetyl-beta-L-altrosamine => UDP-2,4-bis(acetamido)-2,4,6-trideoxy-beta-L-altropyranose. UDP-4-amino-4,6-dideoxy-N-acetyl-beta-L-altrosamine + Acetyl-CoA <=> UDP-2,4-bis(acetamido)-2,4,6-trideoxy-beta-L-altropyranose + CoA (R09842, EC 2.3.1.202). Catalysed by UDP-4-amino-4,6-dideoxy-N-acetyl-beta-L-altrosamine N-acetyltransferase: pseH (CAQ16704_1327), CAQ16704_1330.
Step 4: UDP-2,4-bis(acetamido)-2,4,6-trideoxy-beta-L-altropyranose => 2,4-Bis(acetamido)-2,4,6-trideoxy-beta-L-altropyranose. UDP-2,4-bis(acetamido)-2,4,6-trideoxy-beta-L-altropyranose + H2O <=> 2,4-Bis(acetamido)-2,4,6-trideoxy-beta-L-altropyranose + UDP (R09834, EC 3.6.1.57). Catalysed by UDP-2,4-diacetamido-2,4,6-trideoxy-beta-L-altropyranose hydrolase: pseG (CAQ16704_1326).
Step 5: 2,4-Bis(acetamido)-2,4,6-trideoxy-beta-L-altropyranose => Pseudaminic acid. 2,4-Bis(acetamido)-2,4,6-trideoxy-beta-L-altropyranose + Phosphoenolpyruvate + H2O <=> Pseudaminic acid + Orthophosphate (R09841, EC 2.5.1.97). Catalysed by pseudaminic acid synthase: pseI (CAQ16704_0169).
Step 6: Pseudaminic acid => CMP-pseudaminic acid. Pseudaminic acid + CTP <=> CMP-pseudaminic acid + Diphosphate (R09843, EC 2.7.7.81). Catalysed by pseudaminic acid cytidylyltransferase: pseF (CAQ16704_1322).

GDP-D-Rha biosynthesis, GDP-Man => GDP-D-Rha (module M01018, partly present):
Step 1: GDP-mannose => GDP-4-dehydro-6-deoxy-D-mannose. Reaction R00888. No gene is listed for this step.
Step 2: GDP-4-dehydro-6-deoxy-D-mannose => GDP-6-deoxy-D-mannose. GDP-6-deoxy-D-mannose + NAD+ <=> GDP-4-dehydro-6-deoxy-D-mannose + NADH + H+ (R03397, EC 1.1.1.281). Catalysed by GDP-4-dehydro-6-deoxy-D-mannose reductase: CAQ16704_0314. Alternatively: GDP-6-deoxy-D-mannose + NADP+ <=> GDP-4-dehydro-6-deoxy-D-mannose + NADPH + H+ (R03399, EC 1.1.1.281). Catalysed by GDP-4-dehydro-6-deoxy-D-mannose reductase: CAQ16704_0314.

Further reactions:
  UDP-N-acetyl-alpha-D-glucosamine => UDP-2-acetamido-4-dehydro-2,6-dideoxyglucose. UDP-N-acetyl-alpha-D-glucosamine <=> UDP-2-acetamido-4-dehydro-2,6-dideoxyglucose + H2O (R10266, EC 4.2.1.135). Catalysed by UDP-N-acetylglucosamine 4,6-dehydratase: pglF (CAQ16704_1269).
  UDP-2-acetamido-2-deoxy-alpha-D-ribo-hex-3-uluronate => UDP-2-acetamido-3-amino-2,3-dideoxy-alpha-D-glucuronate. UDP-2-acetamido-2-deoxy-alpha-D-ribo-hex-3-uluronate + L-Glutamate <=> UDP-2-acetamido-3-amino-2,3-dideoxy-alpha-D-glucuronate + 2-Oxoglutarate (R10141, EC 2.6.1.98). Catalysed by UDP-2-acetamido-2-deoxy-ribo-hexuluronate aminotransferase: CAQ16704_1060.
  dTDP-4-oxo-6-deoxy-D-glucose <=> dTDP-4-dehydro-beta-L-rhamnose (R06514, EC 5.1.3.13). Catalysed by dTDP-4-dehydrorhamnose 3,5-epimerase: CAQ16704_0311.
  GDP-4-dehydro-6-deoxy-D-mannose => GDP-L-fucose. GDP-L-fucose + NADP+ <=> GDP-4-dehydro-6-deoxy-D-mannose + NADPH + H+ (R05692, EC 1.1.1.271). Catalysed by GDP-L-fucose synthase: CAQ16704_0312, CAQ16704_0313.
  D-Glucose 1-phosphate <=> UDP-glucose. UTP + D-Glucose 1-phosphate <=> Diphosphate + UDP-glucose (R00289, EC 2.7.7.9). Catalysed by UTP--glucose-1-phosphate uridylyltransferase: galU (CAQ16704_0260).
  N-Acetyl-alpha-D-glucosamine 1-phosphate => UDP-N-acetyl-alpha-D-glucosamine. UTP + N-Acetyl-alpha-D-glucosamine 1-phosphate <=> Diphosphate + UDP-N-acetyl-alpha-D-glucosamine (R00416, EC 2.7.7.23). Catalysed by bifunctional UDP-N-acetylglucosamine pyrophosphorylase / glucosamine-1-phosphate N-acetyltransferase: glmU (CAQ16704_0968).

Other genes on the map:
  gne (CAQ16704_1260): UDP-GlcNAc/Glc 4-epimerase [K01784; EC 5.1.3.2]

Modules complete in this genome:
  CMP-KDO biosynthesis, ribulose-5P => CMP-KDO (M00063)
  ADP-LDmanHep biosynthesis, sedoheptulose-7P => ADP-LDmanHep (M00064)
  GDP-DDmanHep biosynthesis, sedoheptulose-7P => GDP-DDmanHep (M01028)
  CMP-Pse5Ac7Ac biosynthesis, UDP-GlcNAc => CMP-Pse5Ac7Ac (M01007)
  UDP-BacNAc4NAc biosynthesis, UDP-GlcNAc => UDP-BacNAc4NAc (M01010)
